Carbohydrate-active enzymes of one genome, by CAZy family (locus or protein name [GenBank protein]).
Glycoside Hydrolases (GH) in 14 proteins; GlycosylTransferases (GT) in 33 proteins; Carbohydrate Esterases (CE) in 3 proteins; Carbohydrate-Binding Modules (CBM) in 4 proteins

GH3
  QEJ31_15650 [WGL59967.1]
GH15
  QEJ31_00735 [WGL60128.1]
GH18
  QEJ31_13405 [WGL59521.1]
  QEJ31_11955 [WGL59236.1]
GH22
  QEJ31_14110 [WGL59662.1]
GH23
  QEJ31_01670 [WGL60310.1]
  QEJ31_12755 [WGL59394.1]
  QEJ31_12655 [WGL59374.1]
  QEJ31_10580 [WGL58966.1]
GH31+CBM20
  QEJ31_06580 [WGL61256.1]
GH57
  QEJ31_00730 [WGL60127.1]
GH102
  QEJ31_08765 [WGL58625.1]
GH133
  QEJ31_14965 [WGL59830.1]
GH171
  QEJ31_01565 [WGL60289.1]
GT2
  QEJ31_13415 [WGL59523.1]
  QEJ31_04225 [WGL60802.1]
  QEJ31_06960 [WGL61332.1]
  QEJ31_06315 [WGL61204.1]
  QEJ31_04465 [WGL60849.1]
  QEJ31_04360 [WGL60829.1]
  QEJ31_10285 [WGL58910.1]
  QEJ31_12155 [WGL59275.1]
GT4
  QEJ31_04475 [WGL60851.1]
  QEJ31_00725 [WGL60126.1]
  QEJ31_07060 [WGL61352.1]
  QEJ31_13705 [WGL59581.1]
  QEJ31_04505 [WGL60857.1]
  QEJ31_04470 [WGL60850.1]
  QEJ31_02035 [WGL60383.1]
  QEJ31_10595 [WGL58969.1]
  QEJ31_12310 [WGL59306.1]
GT9
  QEJ31_06320 [WGL61205.1]
  QEJ31_11660 [WGL59177.1]
GT19
  QEJ31_06080 (LpxB) [WGL61163.1]
GT28
  QEJ31_05620 [WGL61072.1]
GT30
  QEJ31_07330 [WGL61402.1]
GT35
  QEJ31_00720 (GlgP) [WGL60125.1]
GT44
  QEJ31_02535 [WGL60478.1]
  QEJ31_05055 [WGL60965.1]
  QEJ31_11710 [WGL59187.1]
GT51
  QEJ31_03025 [WGL60573.1]
  QEJ31_02450 [WGL60461.1]
  QEJ31_09515 [WGL58762.1]
GT119
  QEJ31_01425 (RodA) [WGL60265.1]
GTnc
  QEJ31_04485 [WGL60853.1]
  QEJ31_07520 [WGL61436.1]
  QEJ31_08040 [WGL58490.1]
CE9
  QEJ31_12035 (NagA) [WGL59252.1]
CE11
  QEJ31_06980 (LpxC) [WGL61336.1]
CEnc
  QEJ31_02910 [WGL60550.1]
CBM13
  QEJ31_02815 [WGL60531.1]
  QEJ31_03620 [WGL60691.1]
  QEJ31_11045 [WGL59055.1]

The entry described above is Pigmentibacter sp. JX0631.